One subsystem of AGORA2 Salmonella enterica subsp enterica serovar Typhimurium str TN061786, a genome-scale metabolic model of Salmonella enterica subsp enterica serovar Typhimurium str TN061786, version 2.01: 37 reactions and 39 genes.

- CMP + 2 H+ + Plasmenylethanolamine ⇌ 1-Alkenyl-2-acylglycerol + CDP-ethanolamine(1-) in the cytosol. R07384, encoded by WP_000964141.1 or AX02_RS04425. MetaNetX MNXR17268.
- Ethanolamine → Acetaldehyde + Ammonium in the cytosol. Ethanolamine ammonia-lyase (EC 4.3.1.7), encoded by (WP_000769990.1 or AX02_RS17110) or (WP_000372335.1 or AX02_RS17105) or (AX02_RS10190 or WP_000423763.1). Rhea 15316; KEGG R00749; MetaNetX MNXR97968.
- Ethanolamine + phosphate → (2-Aminoethyl)phosphonate + Hydrogen peroxide in the cytosol. Ethanolamine phosphorylase (EC 4.99.1.-), encoded by AX02_RS14810 or AX02_RS22620. MetaNetX MNXR15609.
- Acetyl-CoA + D-Glucosamine 1-phosphate → N-Acetyl-D-glucosamine 1-phosphate + CoA + H+ in the cytosol. glucosamine-1-phosphate N-acetyltransferase (EC 2.3.1.157), encoded by AX02_RS24665 and AX02_RS24665. MetaNetX MNXR2417.
- ATP + Ammonium + Undecaprenyl-diphospho-N-acetylmuramoyl-(N-acetylglucosamine)-L-alanyl-D-glutamyl-L-lysyl-D-alanyl-D-alanine → ADP + H+ + phosphate + Undecaprenyl-diphospho-N-acetylmuramoyl-(N-acetylglucosamine)-L-alanyl-D-glutaminyl-L-lysyl-D-alanyl-D-alanine in the cytosol. glutamine synthetase (uaaAgld) (EC 6.3.1.2), encoded by AX02_RS00675. MetaNetX MNXR83019.
- Glycerol 3-phosphate + fa6coa,Iso-C16:0 CoA Isohexadecanoyl-CoA ⇌ 1-hexadecanoyl-sn-glycerol 3-phosphate + CoA in the cytosol. Hexadecanoyl(palmitoyl)-glycerol-3-phosphate O-acyltransferase, encoded by (AX02_RS01855 or WP_001272784.1) or (AX02_RS09975 and AX02_RS21170). MetaNetX MNXR80496.
- D-Glucosamine 1-phosphate ⇌ D-Glucosamine 6-phosphate in the cytosol. phosphoglucosamine mutase (EC 5.4.2.10), encoded by AX02_RS21645 or WP_000071169.1. MetaNetX MNXR4183.
- Glycerol 3-phosphate + Stearoyl-CoA (n-C18:0CoA) → 1-octadecanoyl-sn-glycerol 3-phosphate + CoA in the cytosol. Stearoyl-glycerol-3-phosphate O-acyltransferase, encoded by (WP_001272784.1 or AX02_RS01855) or (AX02_RS21170 and AX02_RS09975). MetaNetX MNXR92341.
- Glycerol 3-phosphate + Tetradecanoyl-CoA (n-C14:0CoA) ⇌ 1-tetradecanoyl-sn-glycerol 3-phosphate + CoA in the cytosol. Tetradecanoyl-CoA(myristoyl)-glycerol-3-phosphate O-acyltransferase, encoded by (AX02_RS01855 or WP_001272784.1) or (AX02_RS09975 and AX02_RS21170). MetaNetX MNXR28660.
- dTDP-4-dehydro-6-deoxy-alpha-D-glucose(2-) + L-glutamate → 2-Oxoglutarate + dTDP-4-amino-4,6-dideoxy-D-galactose in the cytosol. dTDP-4-amino-4,6-dideoxy-D-glucose transaminase (EC 2.6.1.59), encoded by AX02_RS00245. MetaNetX MNXR76035.
- Acetyl-CoA + dTDP-4-amino-4,6-dideoxy-D-galactose → CoA + dTDP-4-acetamido-4,6-dideoxy-D-galactose + H+ in the cytosol. dTDP-4-amino-4,6-dideoxy-D-glucose acetyltransferase (EC 2.3.1.210), encoded by AX02_RS00240. MetaNetX MNXR94268.
- dTDP-4-dehydro-6-deoxy-alpha-D-glucose(2-) → dTDP-4-dehydro-6-deoxy-L-mannose(2-) in the cytosol. DTDP-4-Dehydrorhamnose 3, 5-Epimerase (EC 5.1.3.13), encoded by AX02_RS15175 or WP_000973708.1. MetaNetX MNXR74752.
- Myristoyllipoteichoic acid (n=24), linked, unsubstituted + 24 UDP-N-acetyl-alpha-D-glucosamine(2-) ⇌ 24 H+ + Myristoyllipoteichoic acid (n=24), linked, N-acetyl-D-glucosamine + 24 UDP in the cytosol. myristoyl-lipoteichoic acid synthesis (n=24), linked, N-acetylglucosamine substituted (EC 2.7.8.-), encoded by AX02_RS00210. MetaNetX MNXR67455.
- Palmitoyllipoteichoic acid (n=24), linked, unsubstituted + 24 UDP-N-acetyl-alpha-D-glucosamine(2-) ⇌ 24 H+ + Palmitoyllipoteichoic acid (n=24), linked, N-acetyl-D-glucosamine + 24 UDP in the cytosol. palmitoyl-lipoteichoic acid synthesis (n=24), linked, N-acetylglucosamine substituted (EC 2.7.8.-), encoded by AX02_RS00210. MetaNetX MNXR67454.
- Stearoyllipoteichoic acid (n=24), linked, unsubstituted + 24 UDP-N-acetyl-alpha-D-glucosamine(2-) ⇌ 24 H+ + Stearoyllipoteichoic acid (n=24), linked, N-acetyl-D-glucosamine + 24 UDP in the cytosol. stearoyl-lipoteichoic acid synthesis (n=24), linked, N-acetylglucosamine substituted (EC 2.7.8.-), encoded by AX02_RS00210. MetaNetX MNXR67456.
- Anteisopentadecanoyllipoteichoic acid (n=24), linked, unsubstituted + 24 UDP-N-acetyl-alpha-D-glucosamine(2-) ⇌ Anteisopentadecanoyllipoteichoic acid (n=24), linked, N-acetyl-D-glucosamine + 24 H+ + 24 UDP in the cytosol. anteisopentadecanoyl-lipoteichoic acid synthesis (n=24), linked, N-acetylglucosamine substituted (EC 2.7.8.-), encoded by AX02_RS00210. MetaNetX MNXR67461.
- Anteisoheptadecanoyllipoteichoic acid (n=24), linked, unsubstituted + 24 UDP-N-acetyl-alpha-D-glucosamine(2-) ⇌ Anteisoheptadecanoyllipoteichoic acid (n=24), linked, N-acetyl-D-glucosamine + 24 H+ + 24 UDP in the cytosol. anteisoheptadecanoyl-lipoteichoic acid synthesis (n=24), linked, N-acetylglucosamine substituted (EC 2.7.8.-), encoded by AX02_RS00210. MetaNetX MNXR67458.
- Isotetradecanoyllipoteichoic acid (n=24), linked, unsubstituted + 24 UDP-N-acetyl-alpha-D-glucosamine(2-) ⇌ 24 H+ + Isotetradecanoyllipoteichoic acid (n=24), linked, N-acetyl-D-glucosamine + 24 UDP in the cytosol. isotetradecanoyl-lipoteichoic acid synthesis (n=24), linked, N-acetylglucosamine substituted (EC 2.7.8.-), encoded by AX02_RS00210. MetaNetX MNXR67459.
- Isopentadecanoyllipoteichoic acid (n=24), linked, unsubstituted + 24 UDP-N-acetyl-alpha-D-glucosamine(2-) ⇌ 24 H+ + Isopentadecanoyllipoteichoic acid (n=24), linked, N-acetyl-D-glucosamine + 24 UDP in the cytosol. isopentadecanoyl-lipoteichoic acid synthesis (n=24), linked, N-acetylglucosamine substituted (EC 2.7.8.-), encoded by AX02_RS00210. MetaNetX MNXR67460.
- Isohexadecanoyllipoteichoic acid (n=24), linked, unsubstituted + 24 UDP-N-acetyl-alpha-D-glucosamine(2-) ⇌ 24 H+ + Isohexadecanoyllipoteichoic acid (n=24), linked, N-acetyl-D-glucosamine + 24 UDP in the cytosol. isohexadecanoyl-lipoteichoic acid synthesis (n=24), linked, N-acetylglucosamine substituted (EC 2.7.8.-), encoded by AX02_RS00210. MetaNetX MNXR67462.
- Isoheptadecanoyllipoteichoic acid (n=24), linked, unsubstituted + 24 UDP-N-acetyl-alpha-D-glucosamine(2-) ⇌ 24 H+ + Isoheptadecanoyllipoteichoic acid (n=24), linked, N-acetyl-D-glucosamine + 24 UDP in the cytosol. isoheptadecanoyl-lipoteichoic acid synthesis (n=24), linked, N-acetylglucosamine substituted (EC 2.7.8.-), encoded by AX02_RS00210. MetaNetX MNXR67457.
- H+ + NADPH + UDP-N-acetyl-3-O-(1-carboxyvinyl)-D-glucosamine → NADP+ + UDP-N-acetylmuramate in the cytosol. UDP-N-acetylenolpyruvoylglucosamine reductase (EC 1.1.1.158), encoded by AX02_RS01340 or WP_000149795.1. MetaNetX MNXR55988.
- L-alanine + ATP + UDP-N-acetylmuramate → ADP + H+ + phosphate + UDP-N-acetylmuramoyl-L-alanine in the cytosol. UDP-N-acetylmuramoyl-L-alanine synthetase (EC 6.3.2.8), encoded by AX02_RS04445 or (WP_000167222.1 or WP_000919233.1). MetaNetX MNXR55986.
- ATP + D-Glutamate + UDP-N-acetylmuramoyl-L-alanine → ADP + H+ + phosphate + UDP-N-acetylmuramoyl-L-alanyl-D-glutamate in the cytosol. UDP-N-acetylmuramoyl-L-alanyl-D-glutamate synthetase (EC 6.3.2.9), encoded by AX02_RS04430. MetaNetX MNXR5205.
- ATP + L-lysine + UDP-N-acetylmuramoyl-L-alanyl-D-glutamate ⇌ ADP + H+ + phosphate + UDP-N-acetylmuramoyl-L-alanyl-alpha-D-glutamyl-L-lysine in the cytosol. UDP-N-acetylmuramoyl-L-alanyl-D-glutamate:L-lysine ligase, encoded by WP_001520956.1 or AX02_RS20390.
- meso-2,6-Diaminoheptanedioate + ATP + UDP-N-acetylmuramoyl-L-alanyl-D-glutamate → ADP + H+ + phosphate + UDP-N-acetylmuramoyl-L-alanyl-D-gamma-glutamyl-meso-2,6-diaminopimelate in the cytosol. UDP-N-acetylmuramoyl-L-alanyl-D-glutamyl-meso-2,6-diaminopimelate synthetase (EC 6.3.2.13), encoded by AX02_RS04415. MetaNetX MNXR5186.
- D-Alanyl-D-alanine + ATP + UDP-N-acetylmuramoyl-L-alanyl-D-gamma-glutamyl-meso-2,6-diaminopimelate → ADP + H+ + phosphate + UDP-N-acetylmuramoyl-L-alanyl-D-glutamyl-meso-2,6-diaminopimeloyl-D-alanyl-D-alanine in the cytosol. UDP-N-acetylmuramoyl-L-alanyl-D-glutamyl-meso-2,6-diaminopimeloyl-D-alanyl-D-alanine synthetase (EC 6.3.2.15), no gene assigned. MetaNetX MNXR5251.
- Undecaprenyl phosphate + UDP-N-acetylmuramoyl-L-alanyl-D-glutamyl-meso-2,6-diaminopimeloyl-D-alanyl-D-alanine → Undecaprenyl-diphospho-N-acetylmuramoyl-L-alanyl-D-glutamyl-meso-2,6-diaminopimeloyl-D-alanyl-D-alanine + UMP in the cytosol. phospho-N-acetylmuramoyl-pentapeptide-transferase (meso-2,6-diaminopimelate) (EC 2.7.8.13), encoded by AX02_RS04425 or WP_000964141.1. MetaNetX MNXR4101.
- UDP-N-acetyl-alpha-D-glucosamine(2-) + Undecaprenyl-diphospho-N-acetylmuramoyl-L-alanyl-D-glutamyl-meso-2,6-diaminopimeloyl-D-alanyl-D-alanine → H+ + Undecaprenyl-diphospho-N-acetylmuramoyl-(N-acetylglucosamine)-L-ala-D-glu-meso-2,6-diaminopimeloyl-D-ala-D-ala + UDP in the cytosol. UDP-N-acetylglucosamine-N-acetylmuramyl-(pentapeptide)pyrophosphoryl-undecaprenol N-acetylglucosamine transferase (EC 2.4.1.227), encoded by AX02_RS04440. MetaNetX MNXR55985.
- ATP + Ammonium + Undecaprenyl-diphospho-N-acetylmuramoyl-(N-acetylglucosamine)-L-ala-D-glu-meso-2,6-diaminopimeloyl-D-ala-D-ala → ADP + H+ + phosphate + Undecaprenyl-diphospho-N-acetylmuramoyl-(N-acetylglucosamine)-L-alanyl-D-glutaminyl-meso-2,6-diaminopimeloyl-D-alanyl-D-alanine in the cytosol. glutamine synthetase (uaagmda) (EC 6.3.1.2), encoded by AX02_RS00675. MetaNetX MNXR83021.
- Peptidoglycan polymer (n-1 subunits) + H+ + Undecaprenyl-diphospho-N-acetylmuramoyl-(N-acetylglucosamine)-L-ala-D-glu-meso-2,6-diaminopimeloyl-D-ala-D-ala → Peptidoglycan polymer (n subunits) + CO2 + Undecaprenyl diphosphate in the cytosol. Peptidoglycan subunit synthesis, encoded by AX02_RS04770 or AX02_RS22710. MetaNetX MNXR67415.
- H2O + Undecaprenyl diphosphate → H+ + phosphate + Undecaprenyl phosphate in the cytosol. undecaprenyl-diphosphatase (EC 3.6.1.27), encoded by WP_001738110.1 or WP_001281933.1 or AX02_RS21160. MetaNetX MNXR55989.
- UDP-N-acetyl-alpha-D-glucosamine(2-) + Undecaprenyl phosphate → UMP + Undecaprenyl diphospho N-acetyl-glucosamine in the cytosol. UDP-N-acetylglucosamine:undecaprenylphosphate N-acetylglucosamine -1-phosphate transferase (EC 2.7.8.33), encoded by AX02_RS00210. MetaNetX MNXR81467.
- UDP-N-acetylmuramoyl-L-alanyl-gamma-D-glutamyl-L-lysyl-D-alanyl-D-alanine + Undecaprenyl phosphate → Undecaprenyl-diphospho-N-acetylmuramoyl-L-alanyl-gamma-D-glutamyl-L-lysyl-D-alanyl-D-alanine + UMP in the cytosol. phospho-N-acetylmuramoyl-pentapeptide-transferase (gamma-glutamate) (EC 2.7.8.13), encoded by WP_000964141.1 or AX02_RS04425. MetaNetX MNXR55822.
- Undecaprenyl-diphospho-N-acetylmuramoyl-L-alanyl-gamma-D-glutamyl-L-lysyl-D-alanyl-D-alanine + UDP-N-acetyl-alpha-D-glucosamine(2-) → H+ + Undecaprenyl-diphospho-N-acetylmuramoyl-(N-acetylglucosamine)-L-alanyl-gamma-D-glutamyl-L-lysyl-D-alanyl-D-alanine + UDP in the cytosol. UDP-N-acetylglucosamine-N-acetylmuramyl-(pentapeptide)pyrophosphoryl-undecaprenol N-acetylglucosamine transferase (EC 2.4.1.227), encoded by AX02_RS04440. MetaNetX MNXR55984.
- ATP + Ammonium + Undecaprenyl-diphospho-N-acetylmuramoyl-(N-acetylglucosamine)-L-alanyl-gamma-D-glutamyl-L-lysyl-D-alanyl-D-alanine → ADP + H+ + phosphate + Undecaprenyl-diphospho-N-acetylmuramoyl-(N-acetylglucosamine)-L-alanyl-D-isoglutaminyl-L-lysyl-D-alanyl-D-alanine in the cytosol. glutamine synthetase (uaaGgla) (EC 6.3.1.2), encoded by AX02_RS00675. MetaNetX MNXR83020.
- Farnesyl diphosphate + 8 Isopentenyl diphosphate → 8 Diphosphate + Undecaprenyl diphosphate in the cytosol. Undecaprenyl diphosphate synthase (EC 2.5.1.31), encoded by AX02_RS04950. MetaNetX MNXR55990.

Subsystem: Cell wall biosynthesis